Organism: Anaeromicropila populeti. Proteins placed by automatic annotation (unreviewed entries).

Sub-pathway: acetyl-CoA from acetate
Step 1 of 2: acetate kinase (EC 2.7.2.1). Genes: ackA (SAMN05661086_02435, A0A1I6KHY8)
  acetate + ATP = acetyl phosphate + ADP [RHEA:11352]

Pathway: acetyl-CoA biosynthesis (metabolic intermediate biosynthesis) in Anaeromicropila populeti.
